L-alanine degradation via dehydrogenase pathway in Arthrobacter crystallopoietes BAB-32

Class: Amino-acid degradation. Proteins placed by automatic annotation (unreviewed entries).

Sub-pathway: NH(3) and pyruvate from L-alanine
Step 1 of 1: alanine dehydrogenase (EC 1.4.1.1). Genes: D477_000065 (N1V4J8)
  L-alanine + NAD(+) + H2O = pyruvate + NH4(+) + NADH + H(+) [RHEA:18405]
